Organism: Amycolatopsis jiangsuensis. Proteins placed by automatic annotation (unreviewed entries).

Member: pyrroloquinoline-quinone synthase (EC 1.3.3.11). Genes: pqqC (BJY18_004405, A0A840IYL0)
  6-(2-amino-2-carboxyethyl)-7,8-dioxo-1,2,3,4,7,8-hexahydroquinoline-2,4-dicarboxylate + 3 O2 = pyrroloquinoline quinone + 2 H2O2 + 2 H2O + H(+) [RHEA:10692]
Member: PqqA peptide cyclase (EC 1.21.98.4). Genes: pqqE (BJY18_004403, A0A840J0J1)
  [PQQ precursor protein] + S-adenosyl-L-methionine = E-Y cross-linked-[PQQ precursor protein] + 5'-deoxyadenosine + L-methionine + H(+) [RHEA:56836]
Other members. Genes: pqqB (BJY18_004406, A0A840IVZ1), BJY18_004404 (A0A840IZI6)

Pathway: pyrroloquinoline quinone biosynthesis (cofactor biosynthesis) in Amycolatopsis jiangsuensis.
